Ribosome biogenesis in eukaryotes - Pseudoalteromonas agarivorans
KEGG pathway paga03008
Organism: Pseudoalteromonas agarivorans (Prokaryotes > Bacteria > other Gammaproteobacteria > Pseudoalteromonas)
Derived from the reference map by orthology, which does not show that the pathway is active here.
Class: Genetic Information Processing > Translation

Ribosomes are the cellular factories responsible for making proteins. In eukaryotes, ribosome biogenesis involves the production and correct assembly of four rRNAs and about 80 ribosomal proteins. It requires hundreds of factors not present in the mature particle. In the absence of these proteins, ribosome biogenesis is stalled and cell growth is terminated even under optimal growth conditions. The primary pre-rRNA transcript is assembled into the 90S pre-ribosome, which contains both 40S and 60S assembly factors. Within this complex, the pre-rRNA is cleaved. pre-60S ribosomes are subjected to several sequential processing steps in the nucleoplasm involving numerous assembly intermediates before it is exported to the cytoplasm and matured into the 60S ribosomal subunit. The pre-40S ribosome is matured to the small ribosomal subunit in the cytoplasm by cleavage.

## Genes
rnc (PAGA_a0943): ribonuclease III [K03685; EC 3.1.26.3]
PAGA_a2794: RIO kinase 1 [K07178; EC 2.7.11.1]
orn (PAGA_a0580): oligoribonuclease [K13288; EC 3.1.-.-]
